Organism: Schleiferia thermophila. Proteins placed by automatic annotation (unreviewed entries).

Other members. Genes: DES35_101390 (A0A369A6Y0)

Pathway: UDP-alpha-D-xylose biosynthesis (nucleotide-sugar biosynthesis) in Schleiferia thermophila.
